DTTP biosynthesis in Shewanella hanedai

Class: Pyrimidine metabolism. Proteins placed by automatic annotation (unreviewed entries).

Member: thymidylate synthase (EC 2.1.1.45). Genes: thyA (FN961_22785, A0A553JHK1)
  dUMP + (6R)-5,10-methylene-5,6,7,8-tetrahydrofolate = 7,8-dihydrofolate + dTMP [RHEA:12104]
